Organism: Lates calcarifer. Proteins placed by automatic annotation (unreviewed entries).

Sub-pathway: GDP-L-fucose from GDP-alpha-D-mannose
Step 1 of 2: GDP-mannose 4,6-dehydratase (EC 4.2.1.47). Genes: GMDS (A0A4W6FBL1)
  GDP-alpha-D-mannose = GDP-4-dehydro-alpha-D-rhamnose + H2O [RHEA:23820]

Not placed at a step:
Other members. Genes: GFUS (A0A4W6EE52)

Pathway: GDP-L-fucose biosynthesis via de novo pathway (nucleotide-sugar biosynthesis) in Lates calcarifer.
